Galactose metabolism - Okeanomitos corallinicola
KEGG pathway ocf00052
Organism: Okeanomitos corallinicola (Prokaryotes > Bacteria > Cyanobacteriota > Okeanomitos)
The steps and any description are KEGG's general ones. This genome's genes are matched to them by orthology.
Only part of this genome's gene assignments is listed here.
Class: Metabolism > Carbohydrate metabolism

[Reactions]
- UDP-alpha-D-galactose <=> UDP-glucose. UDP-glucose <=> UDP-alpha-D-galactose (R00291, EC 5.1.3.2). Catalysed by UDP-glucose 4-epimerase: galE (WJM97_10235).
